Organism: Davidia involucrata
Source: MapMan bin assignment (PLAZA 5.0)

Scaffold complex (3):
Dinv13883, Dinv28932, Dinv34507

Transfer complex (5):
Dinv14736, Dinv15211, Dinv15450, Dinv20591, Dinv24609

MapMan bin: Coenzyme metabolism > iron-sulfur cluster assembly machinery > plastidial SUF system > assembly phase
Identifier: 7.11.1.1
Parent bin: Coenzyme metabolism > iron-sulfur cluster assembly machinery > plastidial SUF system
Child terms with annotated genes: Coenzyme metabolism > iron-sulfur cluster assembly machinery > plastidial SUF system > assembly phase > SUF-BCD scaffold complex (3); Coenzyme metabolism > iron-sulfur cluster assembly machinery > plastidial SUF system > assembly phase > SUF-SE sulfur transfer complex (5)
